Fatty acid degradation - Stenotrophomonas maltophilia K279a
KEGG pathway sml00071
Organism: Stenotrophomonas maltophilia K279a (Prokaryotes > Bacteria > other Gammaproteobacteria > Stenotrophomonas)
Projected from a reference pathway through KEGG orthologs, so not all of it need apply to this organism.
Class: Metabolism > Lipid metabolism

## beta-Oxidation (module M00087, complete in this genome)
(1) Palmitoyl-CoA => trans-Hexadec-2-enoyl-CoA. Palmitoyl-CoA + FAD <=> trans-Hexadec-2-enoyl-CoA + FADH2 (R01279, EC 1.3.99.-). Catalysed by acyl-CoA dehydrogenase: fadE (Smlt3648).
(2) trans-Hexadec-2-enoyl-CoA <=> (S)-3-Hydroxyhexadecanoyl-CoA. (S)-3-Hydroxyhexadecanoyl-CoA <=> trans-Hexadec-2-enoyl-CoA + H2O (R04738, EC 4.2.1.17). Catalysed by 3-hydroxyacyl-CoA dehydrogenase / enoyl-CoA hydratase / 3-hydroxybutyryl-CoA epimerase: Smlt3556.
(3) (S)-3-Hydroxyhexadecanoyl-CoA <=> 3-Oxopalmitoyl-CoA. (S)-3-Hydroxyhexadecanoyl-CoA + NAD+ <=> 3-Oxopalmitoyl-CoA + NADH + H+ (R04737, EC 1.1.1.35). Catalysed by 3-hydroxyacyl-CoA dehydrogenase / enoyl-CoA hydratase / 3-hydroxybutyryl-CoA epimerase: Smlt3556; 3-hydroxyacyl-CoA dehydrogenase: Smlt2052.
(4) 3-Oxopalmitoyl-CoA <=> Tetradecanoyl-CoA + Acetyl-CoA. Tetradecanoyl-CoA + Acetyl-CoA <=> CoA + 3-Oxopalmitoyl-CoA (R03991, EC 2.3.1.16). Catalysed by acetyl-CoA acyltransferase: Smlt2051.
(5) Tetradecanoyl-CoA => trans-Tetradec-2-enoyl-CoA. Tetradecanoyl-CoA + FAD <=> trans-Tetradec-2-enoyl-CoA + FADH2 (R03990, EC 1.3.99.-). Catalysed by acyl-CoA dehydrogenase: fadE.
(6) trans-Tetradec-2-enoyl-CoA <=> (S)-3-Hydroxytetradecanoyl-CoA. (S)-3-Hydroxytetradecanoyl-CoA <=> trans-Tetradec-2-enoyl-CoA + H2O (R04740, EC 4.2.1.17). Catalysed by 3-hydroxyacyl-CoA dehydrogenase / enoyl-CoA hydratase / 3-hydroxybutyryl-CoA epimerase: Smlt3556.
(7) (S)-3-Hydroxytetradecanoyl-CoA <=> 3-Oxotetradecanoyl-CoA. (S)-3-Hydroxytetradecanoyl-CoA + NAD+ <=> 3-Oxotetradecanoyl-CoA + NADH (R04739, EC 1.1.1.35). Catalysed by 3-hydroxyacyl-CoA dehydrogenase / enoyl-CoA hydratase / 3-hydroxybutyryl-CoA epimerase: Smlt3556; 3-hydroxyacyl-CoA dehydrogenase: Smlt2052.
(8) 3-Oxotetradecanoyl-CoA <=> Lauroyl-CoA + Acetyl-CoA. Lauroyl-CoA + Acetyl-CoA <=> CoA + 3-Oxotetradecanoyl-CoA (R03858, EC 2.3.1.16). Catalysed by acetyl-CoA acyltransferase: Smlt2051.
(9) Lauroyl-CoA => 2-trans-Dodecenoyl-CoA. Lauroyl-CoA + FAD <=> 2-trans-Dodecenoyl-CoA + FADH2 (R03857, EC 1.3.99.-). Catalysed by acyl-CoA dehydrogenase: fadE.
(10) 2-trans-Dodecenoyl-CoA <=> (S)-3-Hydroxydodecanoyl-CoA. (S)-3-Hydroxydodecanoyl-CoA <=> 2-trans-Dodecenoyl-CoA + H2O (R04170, EC 4.2.1.17). Catalysed by 3-hydroxyacyl-CoA dehydrogenase / enoyl-CoA hydratase / 3-hydroxybutyryl-CoA epimerase: Smlt3556.
(11) (S)-3-Hydroxydodecanoyl-CoA <=> 3-Oxododecanoyl-CoA. (S)-3-Hydroxydodecanoyl-CoA + NAD+ <=> 3-Oxododecanoyl-CoA + NADH + H+ (R04741, EC 1.1.1.35). Catalysed by 3-hydroxyacyl-CoA dehydrogenase / enoyl-CoA hydratase / 3-hydroxybutyryl-CoA epimerase: Smlt3556; 3-hydroxyacyl-CoA dehydrogenase: Smlt2052.
(12) 3-Oxododecanoyl-CoA <=> Decanoyl-CoA + Acetyl-CoA. Decanoyl-CoA + Acetyl-CoA <=> CoA + 3-Oxododecanoyl-CoA (R04742, EC 2.3.1.16). Catalysed by acetyl-CoA acyltransferase: Smlt2051.
(13) Decanoyl-CoA => trans-Dec-2-enoyl-CoA. Decanoyl-CoA + FAD <=> trans-Dec-2-enoyl-CoA + FADH2 (R04754, EC 1.3.99.-). Catalysed by acyl-CoA dehydrogenase: fadE.
(14) trans-Dec-2-enoyl-CoA <=> (S)-Hydroxydecanoyl-CoA. (S)-Hydroxydecanoyl-CoA <=> trans-Dec-2-enoyl-CoA + H2O (R04744, EC 4.2.1.17). Catalysed by 3-hydroxyacyl-CoA dehydrogenase / enoyl-CoA hydratase / 3-hydroxybutyryl-CoA epimerase: Smlt3556.
(15) (S)-Hydroxydecanoyl-CoA <=> 3-Oxodecanoyl-CoA. (S)-Hydroxydecanoyl-CoA + NAD+ <=> 3-Oxodecanoyl-CoA + NADH + H+ (R04743, EC 1.1.1.35). Catalysed by 3-hydroxyacyl-CoA dehydrogenase: Smlt2052.
(16) 3-Oxodecanoyl-CoA <=> Octanoyl-CoA + Acetyl-CoA. Octanoyl-CoA + Acetyl-CoA <=> CoA + 3-Oxodecanoyl-CoA (R03778, EC 2.3.1.16). Catalysed by acetyl-CoA acyltransferase: Smlt2051.
(17) Octanoyl-CoA => trans-Oct-2-enoyl-CoA. Octanoyl-CoA + FAD <=> trans-Oct-2-enoyl-CoA + FADH2 (R03777, EC 1.3.99.-). Catalysed by acyl-CoA dehydrogenase: fadE.
(18) trans-Oct-2-enoyl-CoA <=> (S)-3-Hydroxyoctanoyl-CoA. (S)-3-Hydroxyoctanoyl-CoA <=> trans-Oct-2-enoyl-CoA + H2O (R04746, EC 4.2.1.17). Catalysed by 3-hydroxyacyl-CoA dehydrogenase / enoyl-CoA hydratase / 3-hydroxybutyryl-CoA epimerase: Smlt3556.
(19) (S)-3-Hydroxyoctanoyl-CoA <=> 3-Oxooctanoyl-CoA. (S)-3-Hydroxyoctanoyl-CoA + NAD+ <=> 3-Oxooctanoyl-CoA + NADH + H+ (R04745, EC 1.1.1.35). Catalysed by 3-hydroxyacyl-CoA dehydrogenase / enoyl-CoA hydratase / 3-hydroxybutyryl-CoA epimerase: Smlt3556; 3-hydroxyacyl-CoA dehydrogenase: Smlt2052.
(20) 3-Oxooctanoyl-CoA <=> Hexanoyl-CoA + Acetyl-CoA. Hexanoyl-CoA + Acetyl-CoA <=> CoA + 3-Oxooctanoyl-CoA (R04747, EC 2.3.1.16). Catalysed by acetyl-CoA acyltransferase: Smlt2051.
(21) Hexanoyl-CoA => trans-Hex-2-enoyl-CoA. Hexanoyl-CoA + FAD <=> trans-Hex-2-enoyl-CoA + FADH2 (R04751, EC 1.3.99.-). Catalysed by acyl-CoA dehydrogenase: fadE.
(22) trans-Hex-2-enoyl-CoA <=> (S)-Hydroxyhexanoyl-CoA. (S)-Hydroxyhexanoyl-CoA <=> trans-Hex-2-enoyl-CoA + H2O (R04749, EC 4.2.1.17). Catalysed by 3-hydroxyacyl-CoA dehydrogenase / enoyl-CoA hydratase / 3-hydroxybutyryl-CoA epimerase: Smlt3556.
(23) (S)-Hydroxyhexanoyl-CoA <=> 3-Oxohexanoyl-CoA. (S)-Hydroxyhexanoyl-CoA + NAD+ <=> 3-Oxohexanoyl-CoA + NADH + H+ (R04748, EC 1.1.1.35). Catalysed by 3-hydroxyacyl-CoA dehydrogenase / enoyl-CoA hydratase / 3-hydroxybutyryl-CoA epimerase: Smlt3556; 3-hydroxyacyl-CoA dehydrogenase: Smlt2052.
(24) 3-Oxohexanoyl-CoA <=> Butanoyl-CoA + Acetyl-CoA. Acetyl-CoA + Butanoyl-CoA <=> CoA + 3-Oxohexanoyl-CoA (R01177, EC 2.3.1.16, 2.3.1.9). Catalysed by acetyl-CoA C-acetyltransferase: fadI (Smlt0164), Smlt3525; acetyl-CoA acyltransferase: Smlt2051.
(25) Butanoyl-CoA => Crotonoyl-CoA. Butanoyl-CoA + FAD <=> FADH2 + Crotonoyl-CoA (R01175, EC 1.3.99.-). Catalysed by acyl-CoA dehydrogenase: fadE.
(26) Crotonoyl-CoA <=> (S)-3-Hydroxybutanoyl-CoA. (S)-3-Hydroxybutanoyl-CoA <=> Crotonoyl-CoA + H2O (R03026, EC 4.2.1.17). Catalysed by 3-hydroxyacyl-CoA dehydrogenase / enoyl-CoA hydratase / 3-hydroxybutyryl-CoA epimerase: Smlt3556.
(27) (S)-3-Hydroxybutanoyl-CoA <=> Acetoacetyl-CoA. (S)-3-Hydroxybutanoyl-CoA + NAD+ <=> Acetoacetyl-CoA + NADH + H+ (R01975, EC 1.1.1.35). Catalysed by 3-hydroxyacyl-CoA dehydrogenase / enoyl-CoA hydratase / 3-hydroxybutyryl-CoA epimerase: Smlt3556; 3-hydroxyacyl-CoA dehydrogenase: Smlt2052.
(28) Acetoacetyl-CoA <=> Acetyl-CoA. 2 Acetyl-CoA <=> CoA + Acetoacetyl-CoA (R00238, EC 2.3.1.16, 2.3.1.9). Catalysed by acetyl-CoA C-acetyltransferase: fadI, Smlt3525; acetyl-CoA acyltransferase: Smlt2051.

## Further reactions
Hexadecanoic acid <=> Palmitoyl-CoA. ATP + Hexadecanoic acid + CoA <=> AMP + Palmitoyl-CoA + Diphosphate (R01280, EC 6.2.1.3). Catalysed by long-chain-fatty-acid---CoA ligase: fadD (Smlt2236).
(S)-3-Hydroxybutanoyl-CoA <=> (R)-3-Hydroxybutanoyl-CoA (R03276, EC 5.1.2.3). Catalysed by 3-hydroxyacyl-CoA dehydrogenase / enoyl-CoA hydratase / 3-hydroxybutyryl-CoA epimerase: Smlt3556.
Glutaryl-CoA => Crotonoyl-CoA. Glutaryl-CoA + FAD <=> FADH2 + Crotonoyl-CoA + CO2 (R02487, EC 1.3.8.6). Catalysed by glutaryl-CoA dehydrogenase: GCDH (Smlt0199).
Primary alcohol <=> Aldehyde. Primary alcohol + NAD+ <=> Aldehyde + NADH + H+ (R00623, EC 1.1.1.1). Catalysed by S-(hydroxymethyl)glutathione dehydrogenase / alcohol dehydrogenase: adhC (Smlt3978).

## Compounds on the reference map, across all species
CoA; Acetyl-CoA; Aldehyde; Butanoyl-CoA; Palmitoyl-CoA; Fatty acid; Primary alcohol; Acyl-carrier protein; Hexadecanoic acid; Acetoacetyl-CoA; Reduced rubredoxin; Oxidized rubredoxin; Glutarate; Hexadecanal; Glutaryl-CoA; Long-chain fatty acid; 1-Hexadecanol; Crotonoyl-CoA; (S)-3-Hydroxybutanoyl-CoA; Alkane; Lauroyl-CoA; Octanoyl-CoA; Tetradecanoyl-CoA; L-Palmitoylcarnitine; 2-trans-Dodecenoyl-CoA; omega-Hydroxy fatty acid; (R)-3-Hydroxybutanoyl-CoA; alpha-Hydroxy fatty acid; (S)-3-Hydroxyhexadecanoyl-CoA; 3-Oxopalmitoyl-CoA; (S)-3-Hydroxytetradecanoyl-CoA; 3-Oxotetradecanoyl-CoA; (S)-3-Hydroxydodecanoyl-CoA; 3-Oxododecanoyl-CoA; (S)-Hydroxydecanoyl-CoA; 3-Oxodecanoyl-CoA; (S)-3-Hydroxyoctanoyl-CoA; 3-Oxooctanoyl-CoA; (S)-Hydroxyhexanoyl-CoA; 3-Oxohexanoyl-CoA; Hexanoyl-CoA; trans-Hex-2-enoyl-CoA; trans-Hexadec-2-enoyl-CoA; trans-Tetradec-2-enoyl-CoA; Decanoyl-CoA; trans-Dec-2-enoyl-CoA; trans-Oct-2-enoyl-CoA; trans,cis-Lauro-2,6-dienoyl-CoA; cis,cis-3,6-Dodecadienoyl-CoA; Long-chain acyl-[acyl-carrier protein]

## Modules complete in this genome
beta-Oxidation, acyl-CoA synthesis (M00086)
beta-Oxidation (M00087)

## Related pathways
Citrate cycle (TCA cycle); Fatty acid biosynthesis; Glycerolipid metabolism; Glyoxylate and dicarboxylate metabolism; Butanoate metabolism
